# Solute transport > carrier-mediated transport > CDF superfamily

Organism: Hordeum vulgare
Source: MapMan bin assignment (PLAZA 5.0)

Solute transport > carrier-mediated transport > CDF superfamily > CaCA family (14):
- Horvu_MOREX_4H01G206500
- Horvu_MOREX_2H01G631900
- Horvu_MOREX_7H01G210000
- Horvu_MOREX_6H01G128900
- Horvu_MOREX_4H01G014600
- Horvu_MOREX_2H01G132000
- Horvu_MOREX_4H01G225100
- Horvu_MOREX_5H01G026100
- Horvu_MOREX_3H01G292000
- Horvu_MOREX_2H01G697500
- Horvu_MOREX_3H01G183500
- Horvu_MOREX_4H01G445400
- Horvu_MOREX_5H01G028300
- Horvu_MOREX_5H01G223200

Solute transport > carrier-mediated transport > CDF superfamily > CDF family (12):
- Horvu_MOREX_2H01G493200
- Horvu_MOREX_3H01G536200
- Horvu_MOREX_1H01G460900
- Horvu_MOREX_4H01G366100
- Horvu_MOREX_1H01G100600
- Horvu_MOREX_6H01G493400
- Horvu_MOREX_2H01G394400
- Horvu_MOREX_2H01G166500
- Horvu_MOREX_4H01G483900
- Horvu_MOREX_6H01G611200
- Horvu_MOREX_3H01G025800
- Horvu_MOREX_4H01G260100

Identifier: 24.2.9
Parent bin: Solute transport > carrier-mediated transport
Child terms with annotated genes: Solute transport > carrier-mediated transport > CDF superfamily > CaCA family (14); Solute transport > carrier-mediated transport > CDF superfamily > CDF family (12)
